Organism: Oryzias latipes. Proteins placed by automatic annotation (unreviewed entries).

Sub-pathway: AMP from IMP
Step 1 of 2: adenylosuccinate synthase (EC 6.3.4.4). Genes: ADSS2 (H2LJD0), adssl (H2M4C1), ADSS1 (H2MR87)
  IMP + L-aspartate + GTP = N(6)-(1,2-dicarboxyethyl)-AMP + GDP + phosphate + 2 H(+) [RHEA:15753]
Step 2 of 2: adenylosuccinate lyase (EC 4.3.2.2). Genes: adsl (A0A3B3HBP5)
  (2S)-2-[5-amino-1-(5-phospho-beta-D-ribosyl)imidazole-4-carboxamido]succinate = 5-amino-1-(5-phospho-beta-D-ribosyl)imidazole-4-carboxamide + fumarate [RHEA:23920]
  N(6)-(1,2-dicarboxyethyl)-AMP = fumarate + AMP [RHEA:16853]

Pathway: AMP biosynthesis via de novo pathway (purine metabolism) in Oryzias latipes.
